Phosphatidylglycerol biosynthesis in Halcyon senegalensis

Class: Phospholipid metabolism. Proteins placed by automatic annotation (unreviewed entries).

Sub-pathway: phosphatidylglycerol from CDP-diacylglycerol
Step 1 of 2: CDP-diacylglycerol--glycerol-3-phosphate 1-phosphatidyltransferase (EC 2.7.8.5). Genes: Pgs1 (HALSEN_R04700, A0A851ZIM2)
  a CDP-1,2-diacyl-sn-glycerol + sn-glycerol 3-phosphate = a 1,2-diacyl-sn-glycero-3-phospho-(1'-sn-glycero-3'-phosphate) + CMP + H(+) [RHEA:12593]
